Pathway: Exopolysaccharide biosynthesis - Sphingomicrobium maritimum
KEGG pathway smat00543
Organism: Sphingomicrobium maritimum (Prokaryotes > Bacteria > Alphaproteobacteria > Sphingomicrobium)
The steps and any description are KEGG's general ones. This genome's genes are matched to them by orthology.
Only part of this genome's gene assignments is listed here.
Class: Metabolism > Glycan biosynthesis and metabolism

Extracellular polysaccharides or exopolysaccharides (EPS) are diverse macromolecules synthesized by microorganisms and secreted into the surrounding environment. Major parts of biofilms for bacterial communities are formed by exopolysaccharides, such as colonic acid, alginate, Psl polysaccharide, poly-N-acetyl-glucosamine and vibrio polysaccharide. Other examples of EPSs include amylovoran and stewartan in plant-pathogenic bacteria, as well as industrially used xanthan.

Genes:
- epsC (WJT74_07180): serine O-acetyltransferase [K00640; EC 2.3.1.30]
